Urea degradation in Aliiroseovarius sediminilitoris

Class: Nitrogen metabolism. Proteins placed by automatic annotation (unreviewed entries).

Sub-pathway: CO(2) and NH(3) from urea (urease route)
Step 1 of 1: urease (EC 3.5.1.5). Genes: ureB (SAMN05444851_0409, A0A1I0MXB5), ureC (SAMN05444851_0410, A0A1I0MY41), ureA (SAMN05444851_0407, A0A1I0MYF6)
  urea + 2 H2O + H(+) = hydrogencarbonate + 2 NH4(+) [RHEA:20557]
